Organism: Chitinibacter fontanus. Proteins placed by automatic annotation (unreviewed entries).

Sub-pathway: AMP from IMP
Step 1 of 2: adenylosuccinate synthase (EC 6.3.4.4). Genes: purA (HZU75_15400, A0A7D5VBK7)
  IMP + L-aspartate + GTP = N(6)-(1,2-dicarboxyethyl)-AMP + GDP + phosphate + 2 H(+) [RHEA:15753]
Step 2 of 2: adenylosuccinate lyase (EC 4.3.2.2). Genes: purB (HZU75_12325, A0A7D5ZI21)
  N(6)-(1,2-dicarboxyethyl)-AMP = fumarate + AMP [RHEA:16853]
  (2S)-2-[5-amino-1-(5-phospho-beta-D-ribosyl)imidazole-4-carboxamido]succinate = 5-amino-1-(5-phospho-beta-D-ribosyl)imidazole-4-carboxamide + fumarate [RHEA:23920]

Pathway: AMP biosynthesis via de novo pathway (purine metabolism) in Chitinibacter fontanus.
